Fatty acid metabolism in Sinocyclocheilus anshuiensis

Class: Lipid metabolism. Proteins placed by automatic annotation (unreviewed entries).

Member: palmitoyl-CoA hydrolase (EC 3.1.2.2). Genes: acot11a (A0A671RBD8)
  hexadecanoyl-CoA + H2O = hexadecanoate + CoA + H(+) [RHEA:16645]
  tetradecanoyl-CoA + H2O = tetradecanoate + CoA + H(+) [RHEA:40119]
  dodecanoyl-CoA + H2O = dodecanoate + CoA + H(+) [RHEA:30135]
  butanoyl-CoA + H2O = butanoate + CoA + H(+) [RHEA:40111]
Member. Genes: acot12 (A0A671L8C1), acot11a (A0A671RBQ0)
  butanoyl-CoA + H2O = butanoate + CoA + H(+) [RHEA:40111]
Other members. Genes: LOC107669672 (A0A671LHA5), LOC107672277 (A0A671M5F1), LOC107679882 (A0A671PZH7), ENSSANG00000044738.1 (A0A671S3C4)
